# Bacterial secretion system - Helcococcus kunzii
KEGG pathway hku03070
Organism: Helcococcus kunzii (Prokaryotes > Bacteria > other Bacillota > Helcococcus)
Projected from a reference pathway through KEGG orthologs, so not all of it need apply to this organism.
Only part of this genome's gene assignments is listed here.
Class: Environmental Information Processing > Membrane transport

Gram-negative bacteria secrete a wide range of proteins whose functions include biogenesis of organelles, such as pilli and flagella, nutrient acquisition, virulence, and efflux of drugs and other toxins. Six distinct secretion systems have been shown to mediate protein export through the inner and outer membranes of Gram-negative bacteria. These pathways are highly conserved throughout the Gram-negative bacterial species. In Gram-positive bacteria, secreted proteins are commonly translocated across the single membrane by the Sec pathway or the two-arginine (Tat) pathway.

Genes:
  secA (HIF96_01035): preprotein translocase subunit SecA [K03070; EC 7.4.2.8]
  secE (HIF96_01540): preprotein translocase subunit SecE [K03073]
  secG (HIF96_03120): preprotein translocase subunit SecG [K03075]
  secY (HIF96_05400): preprotein translocase subunit SecY [K03076]
  ffh (HIF96_04240): signal recognition particle subunit SRP54 [K03106; EC 3.6.5.4]
  ftsY (HIF96_04250): fused signal recognition particle receptor [K03110]
